# NIN-LIKE

Organism: Glycine max
Source: PlantGSEA

Nin-like Transcription Factor Gene Family

Genes (23):
- Glyma01g36360
- Glyma02g48080
- Glyma04g00210
- Glyma04g01910
- Glyma04g33540
- Glyma04g41320
- Glyma05g01030
- Glyma06g00240
- Glyma06g02030
- Glyma06g13530
- Glyma06g13540
- Glyma06g20880
- Glyma09g25230
- Glyma10g37860
- Glyma11g09080
- Glyma11g13390
- Glyma12g05390
- Glyma13g42160
- Glyma14g00470
- Glyma15g03220
- Glyma16g30180
- Glyma17g10870
- Glyma20g29960
